beta-Lactam resistance - Pseudomonas orientalis
KEGG pathway poi01501
Organism: Pseudomonas orientalis (Prokaryotes > Bacteria > other Gammaproteobacteria > Pseudomonas)
Projected from a reference pathway through KEGG orthologs, so not all of it need apply to this organism.
Only part of this genome's gene assignments is listed here.
Class: Human Diseases > Drug resistance: antimicrobial

Interactions and regulation (reference wiring, genes placed by orthology):
Key: -> activation, -| inhibition, => induced expression, =| repressed expression, --- binding, -+- dissociation, ..> indirect effect, -/- lost interaction, ... state change.
Colistin (INN)/Polymyxin B (INN) -> BOP93_13980 [parS] (indirect effect)
BOP93_13980 [parS] -> BOP93_13985 [parR] (phosphorylation)
BOP93_13985 [parR] =| BOP93_20640 [oprD]
BOP93_20640 [oprD] -> beta-Lactam antibiotics
beta-Lactam antibiotics -| BOP93_09075 [mrdA]; the complex of BOP93_06585 [acrB]/BOP93_11190 [acrB]/BOP93_12970 [adeB] + BOP93_06590 [acrA]/BOP93_11195 [acrA]/BOP93_12965 [adeA] + BOP93_02275 [tolC] group (BOP93_02275 [tolC], BOP93_15725 [tolC], BOP93_06580 [oprM], BOP93_11315 [oprM], BOP93_12975 [oprM], BOP93_16465 [oprM])
beta-Lactam antibiotics -> BOP93_20950 [ampG] (indirect effect)
BOP93_13075 [adeS] -> BOP93_12965 [adeA]; BOP93_12970 [adeB] (indirect effect)
BOP93_13070 [adeR] -> BOP93_12965 [adeA]; BOP93_12970 [adeB] (indirect effect)

Genes:
BOP93_06590: efflux transporter periplasmic adaptor subunit [K03585]
BOP93_11195: efflux transporter periplasmic adaptor subunit [K03585]
BOP93_09075: penicillin-binding protein 2 [K05515; EC 3.4.16.4]
BOP93_20950: AmpG family muropeptide MFS transporter [K08218]
BOP93_02275: channel protein TolC [K12340]
BOP93_15725: hypothetical protein [K12340]
BOP93_13980: two-component sensor histidine kinase [K18072; EC 2.7.13.3]
BOP93_13985: DNA-binding response regulator [K18073]
BOP93_20640: porin [K18093; EC 3.4.21.-]
BOP93_06585: multidrug efflux RND transporter permease [K18138]
BOP93_11190: multidrug efflux RND transporter permease subunit [K18138]
BOP93_06580: multidrug transporter [K18139]
BOP93_11315: RND transporter [K18139]
BOP93_12975: RND transporter [K18139]
BOP93_16465: multidrug transporter [K18139]
BOP93_13075: two-component sensor histidine kinase [K18143; EC 2.7.13.3]
BOP93_13070: DNA-binding response regulator [K18144]
BOP93_12965: efflux transporter periplasmic adaptor subunit [K18145]
BOP93_12970: multidrug efflux RND transporter permease subunit [K18146]

Modules complete in this genome:
Multidrug resistance, efflux pump AdeABC (M00649)
